A KEGG organism pathway
Organism: Paracoccus ferrooxidans (Prokaryotes > Bacteria > Alphaproteobacteria > Paracoccus)
Projected from a reference pathway through KEGG orthologs, so not all of it need apply to this organism.

[Genes]
- petA (E3U26_05955): ubiquinol-cytochrome c reductase iron-sulfur subunit [K00411; EC 7.1.1.8]
- E3U26_00365: arginase family protein [K01476; EC 3.5.3.1]
- rocF (E3U26_04575): arginase [K01476; EC 3.5.3.1]
- E3U26_06030: type III PLP-dependent enzyme [K01581; EC 4.1.1.17]

This pathway is Efferocytosis - Paracoccus ferrooxidans.
KEGG pathway pfeo04148
Class: Cellular Processes > Transport and catabolism
